# D-Amino acid metabolism - Streptomyces poriferorum
KEGG pathway spof00470
Organism: Streptomyces poriferorum (Prokaryotes > Bacteria > Actinomycetota > Streptomyces)
Derived from the reference map by orthology, which does not show that the pathway is active here.
Class: Metabolism > Metabolism of other amino acids

Reactions:
- cis-4-Hydroxy-D-proline => 1-Pyrroline-4-hydroxy-2-carboxylate. cis-4-Hydroxy-D-proline + Acceptor <=> 1-Pyrroline-4-hydroxy-2-carboxylate + Reduced acceptor (R11428, EC 1.5.99.-). Catalysed by D-hydroxyproline dehydrogenase subunit beta: P8A21_31955; D-hydroxyproline dehydrogenase subunit alpha: P8A21_31965.
- 1-Pyrroline-4-hydroxy-2-carboxylate => 2,5-Dioxopentanoate. 1-Pyrroline-4-hydroxy-2-carboxylate + H2O <=> 2,5-Dioxopentanoate + Ammonia (R02280, EC 3.5.4.22). Catalysed by 1-pyrroline-4-hydroxy-2-carboxylate deaminase: P8A21_31970.
- cis-4-Hydroxy-D-proline => 1-Pyrroline-4-hydroxy-2-carboxylate. cis-4-Hydroxy-D-proline + Oxygen <=> 1-Pyrroline-4-hydroxy-2-carboxylate + Hydrogen peroxide (R04221, EC 1.4.3.3). Catalysed by D-amino-acid oxidase: P8A21_35235.
- D-Arginine => D-Ornithine. D-Arginine + H2O <=> D-Ornithine + Urea (R02458, EC 3.5.3.10). Catalysed by guanidinobutyrase / D-arginase: speB (P8A21_13300).
- D-Ornithine => 5-Amino-2-oxopentanoic acid. D-Ornithine + H2O + Oxygen <=> 5-Amino-2-oxopentanoic acid + Ammonia + Hydrogen peroxide (R02457, EC 1.4.3.3). Catalysed by D-amino-acid oxidase: P8A21_35235.
- D-Arginine => 5-Guanidino-2-oxopentanoate. D-Arginine + H2O + Oxygen <=> 5-Guanidino-2-oxopentanoate + Ammonia + Hydrogen peroxide (R02923, EC 1.4.3.3). Catalysed by D-amino-acid oxidase: P8A21_35235.
- L-Alanine <=> D-Alanine (R00401, EC 5.1.1.1). Catalysed by alanine racemase: alr (P8A21_24235).
- D-Alanine => D-Alanyl-D-alanine. ATP + 2 D-Alanine <=> ADP + Orthophosphate + D-Alanyl-D-alanine (R01150, EC 6.3.2.4). Catalysed by D-alanine-D-alanine ligase: P8A21_28805.
- D-Glutamine => D-Glutamate. D-Glutamine + H2O <=> D-Glutamate + Ammonia (R01579, EC 3.5.1.2). Catalysed by glutaminase: glsA (P8A21_01320); phosphoribosylformylglycinamidine synthase subunit PurQ / glutaminase: purQ (P8A21_20675).
- D-Glutamate => UDP-N-acetylmuramoyl-L-alanyl-D-glutamate. ATP + UDP-N-acetylmuramoyl-L-alanine + D-Glutamate <=> ADP + Orthophosphate + UDP-N-acetylmuramoyl-L-alanyl-D-glutamate (R02783, EC 6.3.2.9). Catalysed by UDP-N-acetylmuramoylalanine--D-glutamate ligase: murD (P8A21_09980).
- N-Acetyl-D-glutamate <=> N-Acetyl-L-glutamate (R13097, EC 5.1.1.25). Catalysed by L-Ala-D/L-Glu epimerase / N-acetyl-D-glutamate racemase: P8A21_37845.
- L-Glutamate <=> D-Glutamate (R00260, EC 5.1.1.3). Catalysed by glutamate racemase: P8A21_02790.
- L-Proline <=> D-Proline (R01255, EC 5.1.1.4). Catalysed by proline racemase: P8A21_31975.
- D-Proline => 1-Pyrroline-2-carboxylate. D-Proline + Oxygen <=> 1-Pyrroline-2-carboxylate + Hydrogen peroxide (R02894, EC 1.4.3.3). Catalysed by D-amino-acid oxidase: P8A21_35235.
- LL-2,6-Diaminoheptanedioate <=> meso-2,6-Diaminoheptanedioate (R02735, EC 5.1.1.7). Catalysed by diaminopimelate epimerase: dapF (P8A21_29820).
- meso-2,6-Diaminoheptanedioate => L-Lysine. meso-2,6-Diaminoheptanedioate <=> L-Lysine + CO2 (R00451, EC 4.1.1.20). Catalysed by diaminopimelate decarboxylase: P8A21_14380, lysA (P8A21_27395), P8A21_27935, lysA (P8A21_30940), P8A21_36165.
